A KEGG organism pathway
Organism: Rhinolophus hipposideros (lesser horseshoe bat) (Eukaryotes > Animals > Mammals > Chiroptera)
Projected from a reference pathway through KEGG orthologs, so not all of it need apply to this organism.
Only part of this genome's gene assignments is listed here.

Genes
GLUD1 (308508411): glutamate dehydrogenase (NAD(P)+) [K00261; EC 1.4.1.3]
SLC4A4 (308498480): solute carrier family 4 (sodium bicarbonate cotransporter), member 4 [K13575]

Name of this pathway: Proximal tubule bicarbonate reclamation - Rhinolophus hipposideros (lesser horseshoe bat)
KEGG pathway rhii04964
Class: Organismal Systems > Excretory system
